Clusters of the STRING functional association network
Organism: Palaeococcus pacificus DY20341

Neutral amino acid transport, and Organic anion transport: PAP_RS03750, PAP_RS05495, PAP_RS06790, PAP_RS06835, PAP_RS09380
Mixed, incl. Endomembrane system, and Monocarboxylic acid transmembrane transporter activity: PAP_RS03705, PAP_RS03710, PAP_RS03715, PAP_RS03720, PAP_RS03725, PAP_RS03730
Mixed, incl. Oxidoreductase activity, acting on NAD(P)H, and Antiporter activity: PAP_RS01095, PAP_RS01100, mnhG, PAP_RS01110, mbhE, PAP_RS01120, PAP_RS01125, PAP_RS01130, mbhI, PAP_RS01140, PAP_RS01145, PAP_RS01150, PAP_RS01155, PAP_RS01160, PAP_RS01165, PAP_RS01170, PAP_RS01180, PAP_RS01190, PAP_RS01195, PAP_RS01200, PAP_RS01210, PAP_RS01215, PAP_RS01220, PAP_RS01225, PAP_RS01230, nuoE, nuoF, PAP_RS02085, PAP_RS02090, PAP_RS02100, PAP_RS02105, PAP_RS02110, PAP_RS02115, PAP_RS02120, PAP_RS02335, PAP_RS02340, PAP_RS02350, PAP_RS02360, PAP_RS02365, PAP_RS02370, PAP_RS02375, PAP_RS02380, PAP_RS02385, PAP_RS02390, nuoI
Mixed, incl. Antiporter activity, and Oxidoreductase activity, acting on NAD(P)H: PAP_RS01095, PAP_RS01100, mnhG, PAP_RS01110, mbhE, PAP_RS01120, PAP_RS01125, PAP_RS01130, mbhI, PAP_RS01140, PAP_RS01145, PAP_RS01150, PAP_RS01155, PAP_RS01160, PAP_RS01165, PAP_RS01170, PAP_RS01180, PAP_RS01190, PAP_RS01195, PAP_RS01200, PAP_RS01210, PAP_RS01215, PAP_RS01220, PAP_RS01225, PAP_RS01230, PAP_RS02085, PAP_RS02090, PAP_RS02100, PAP_RS02105, PAP_RS02110, PAP_RS02115, PAP_RS02120
Mixed, incl. Ferredoxin hydrogenase complex, and Antiporter activity: PAP_RS01095, PAP_RS01100, mnhG, PAP_RS01110, mbhE, PAP_RS01120, PAP_RS01125, PAP_RS01130, mbhI, PAP_RS01140, PAP_RS01145, PAP_RS01150, PAP_RS01155, PAP_RS01160, PAP_RS01165, PAP_RS01170, PAP_RS01180, PAP_RS01190, PAP_RS01195, PAP_RS01200, PAP_RS01210, PAP_RS01215, PAP_RS01220, PAP_RS01225, PAP_RS01230
Mixed, incl. Ferredoxin hydrogenase complex, and Antiporter activity: PAP_RS01095, PAP_RS01100, mnhG, PAP_RS01110, mbhE, PAP_RS01120, PAP_RS01125, PAP_RS01130, mbhI, PAP_RS01140, PAP_RS01145, PAP_RS01150, PAP_RS01155, PAP_RS01160
Antiporter activity, and NADH-ubiquinone/plastoquinone oxidoreductase chain 6, subunit NuoJ: PAP_RS01095, PAP_RS01100, mnhG, PAP_RS01110, mbhE, PAP_RS01120, PAP_RS01125
Ferredoxin hydrogenase complex, and NADH dehydrogenase: PAP_RS01130, PAP_RS01140, PAP_RS01150, PAP_RS01155, PAP_RS01160
Mixed, incl. Ferredoxin hydrogenase complex, and Antiporter activity: PAP_RS01165, PAP_RS01170, mnhG, PAP_RS01180, mbhE, PAP_RS01190, PAP_RS01195, PAP_RS01200, mbhI, PAP_RS01210, PAP_RS01215, PAP_RS01220, PAP_RS01225, PAP_RS01230
Mixed, incl. Ferredoxin hydrogenase complex, and Ubiquinone: PAP_RS01200, mbhI, PAP_RS01210, PAP_RS01215, PAP_RS01220, PAP_RS01225, PAP_RS01230
Antiporter activity, and Na+/H+ antiporter subunit E: PAP_RS01165, PAP_RS01170, mnhG, mbhE, PAP_RS01190, PAP_RS01195
Antiporter activity, and Na+/H+ antiporter subunit E: PAP_RS02085, PAP_RS02090, mnhG, PAP_RS02105, PAP_RS02110, PAP_RS02115, PAP_RS02120
Oxidative phosphorylation, and NADH-ubiquinone/plastoquinone oxidoreductase chain 6, subunit NuoJ: nuoE, nuoF, PAP_RS02335, PAP_RS02340, mnhG, PAP_RS02350, mbhE, PAP_RS02360, PAP_RS02365, PAP_RS02370, PAP_RS02375, PAP_RS02380, PAP_RS02385, PAP_RS02390, nuoI
Oxidative phosphorylation: nuoE, nuoF, PAP_RS02370, PAP_RS02375, PAP_RS02380, PAP_RS02385, PAP_RS02390, nuoI
Mixed, incl. MrpA C-terminal/MbhE, and Na+/H+ antiporter subunit: PAP_RS02335, PAP_RS02340, mnhG, mbhE, PAP_RS02360, PAP_RS02365
Mixed, incl. Sulfur metabolism, and ATPase complex: pbp11, PAP_RS01475, PAP_RS01480, shyA, shyD, shyC, shyB, PAP_RS01515, PAP_RS01520, hypF, PAP_RS02630, PAP_RS02925, PAP_RS03180, PAP_RS03190, PAP_RS03195, fdhF, PAP_RS03205, hydB, PAP_RS03215, hydD, hydA, PAP_RS03230, hypE, PAP_RS05655, hypD, PAP_RS06220, PAP_RS08800, PAP_RS08805, hypA, PAP_RS08815, PAP_RS08820
Sulfur metabolism, and Molybdopterin oxidoreductase Fe4S4 domain: shyA, shyD, shyC, shyB, PAP_RS01515, PAP_RS03180, PAP_RS03190, PAP_RS03195, fdhF, PAP_RS03205, hydB, PAP_RS03215, hydD, hydA, PAP_RS03230, PAP_RS05655
Sulfur metabolism: shyA, shyD, shyC, shyB, hydB, PAP_RS03215, hydD, hydA
Mixed, incl. Molybdopterin oxidoreductase Fe4S4 domain, and 7Fe ferredoxin: PAP_RS01515, PAP_RS03180, PAP_RS03190, PAP_RS03195, fdhF, PAP_RS03205, PAP_RS05655
Mixed, incl. ATPase complex, and Nickel: hypF, PAP_RS02630, PAP_RS02925, hypE, hypD, PAP_RS06220, PAP_RS08800, PAP_RS08805, hypA, PAP_RS08815, PAP_RS08820
ATPase complex, and Iron ion binding: hypF, PAP_RS02630, hypE, hypD, PAP_RS06220
Mixed, incl. Nickel, and Peptidase A31 family: PAP_RS08800, PAP_RS08805, hypA, PAP_RS08815, PAP_RS08820
Pseudouridine synthesis, and Acetyltransferase complex: PAP_RS01700, truB, PAP_RS02990, nop10, PAP_RS06980
Mixed, incl. Ribonuclease M5-like, TOPRIM domain, and Transcriptional regulator PadR-like family: PAP_RS02290, PAP_RS02295, PAP_RS02300, PAP_RS02305, PAP_RS02310, PAP_RS10260
Mixed, incl. tRNA (adenine) methyltransferase activity, and Alpha/Beta hydrolase fold: PAP_RS05275, PAP_RS05310, tsaA, PAP_RS05320, PAP_RS05325
Mixed, incl. Ferritin-like superfamily, and Vacuole: PAP_RS00905, PAP_00905, PAP_RS00910, PAP_RS00940, PAP_RS00945, PAP_RS03285, rd, PAP_RS03305, PAP_RS03310, PAP_RS03315, PAP_RS03320, PAP_RS03325, PAP_RS03330, PAP_RS03335, PAP_RS03340, PAP_RS03345, PAP_RS03350, PAP_RS03355, PAP_RS03365, PAP_RS03370, PAP_RS03375, PAP_RS03380, PAP_RS03385, PAP_RS03390, PAP_RS03395, PAP_RS05570, PAP_RS10225, PAP_RS10230, PAP_RS05585, PAP_RS05625, PAP_RS05630, PAP_RS05635, PAP_RS05640, PAP_RS05660, PAP_RS05665, PAP_RS05950, PAP_RS05955, PAP_RS05960, PAP_RS06400, PAP_RS06405, PAP_RS06410, PAP_RS06415, PAP_RS06420, PAP_RS06445, PAP_06655, PAP_RS06570, PAP_RS10105, PAP_RS08265, PAP_RS08275, PAP_RS09855, PAP_RS09860, PAP_RS09865, PAP_RS09870
Mixed, incl. Ferritin-like superfamily, and Vacuole: PAP_RS00905, PAP_00905, PAP_RS00910, PAP_RS00940, PAP_RS00945, PAP_RS03285, rd, PAP_RS03305, PAP_RS03310, PAP_RS03315, PAP_RS03320, PAP_RS03325, PAP_RS03330, PAP_RS03335, PAP_RS03340, PAP_RS03345, PAP_RS03350, PAP_RS03355, PAP_RS03365, PAP_RS03370, PAP_RS03375, PAP_RS03380, PAP_RS03385, PAP_RS03390, PAP_RS03395, PAP_RS05570, PAP_RS10225, PAP_RS10230, PAP_RS05585, PAP_RS05625, PAP_RS05630, PAP_RS05635, PAP_RS05640, PAP_RS05660, PAP_RS05665, PAP_RS05950, PAP_RS05955, PAP_RS05960, PAP_RS06445, PAP_RS08265, PAP_RS08275, PAP_RS09855, PAP_RS09860, PAP_RS09865, PAP_RS09870
Mixed, incl. Vacuole, and Glycosyl hydrolase family 57: PAP_RS00905, PAP_00905, PAP_RS00910, PAP_RS00940, PAP_RS00945, PAP_RS03365, PAP_RS03370, PAP_RS03375, PAP_RS03380, PAP_RS03385, PAP_RS03390, PAP_RS05635, PAP_RS05640, PAP_RS05660, PAP_RS05665, PAP_RS05950, PAP_RS05955, PAP_RS05960, PAP_RS06445, PAP_RS08265, PAP_RS08275, PAP_RS09855, PAP_RS09860, PAP_RS09865, PAP_RS09870
Mixed, incl. Vacuole, and Glycosyl hydrolase family 57: PAP_RS03365, PAP_RS03370, PAP_RS03375, PAP_RS03380, PAP_RS03385, PAP_RS03390, PAP_RS05635, PAP_RS05640, PAP_RS05660, PAP_RS05665, PAP_RS05950, PAP_RS05955, PAP_RS05960, PAP_RS06445, PAP_RS09855, PAP_RS09860, PAP_RS09865, PAP_RS09870
Vacuole, and PmbA/TldA metallopeptidase domain 1: PAP_RS05950, PAP_RS05955, PAP_RS05960, PAP_RS06445, PAP_RS09855, PAP_RS09860, PAP_RS09865, PAP_RS09870
Mixed, incl. Efflux transmembrane transporter activity, and Vacuole: PAP_RS03365, PAP_RS03370, PAP_RS03375, PAP_RS03380, PAP_RS03385, PAP_RS03390
Mixed, incl. Cupin domain, and Calcineurin-like phosphoesterase: PAP_RS00905, PAP_00905, PAP_RS00910, PAP_RS00940, PAP_RS00945
Mixed, incl. Rubrerythrin, and MIP18 family-like: PAP_RS03285, rd, PAP_RS03305, PAP_RS03310, PAP_RS03315, PAP_RS03320, PAP_RS03325, PAP_RS03330, PAP_RS03340, PAP_RS03345, PAP_RS03355, PAP_RS03395, PAP_RS05570, PAP_RS10225, PAP_RS10230, PAP_RS05585, PAP_RS05625, PAP_RS05630
Rubrerythrin, and MIP18 family-like: PAP_RS03285, rd, PAP_RS03305, PAP_RS03310, PAP_RS03315, PAP_RS03320, PAP_RS03325, PAP_RS03330, PAP_RS03340, PAP_RS03345, PAP_RS03355, PAP_RS03395
Rubrerythrin, and Rubredoxin-like domain: PAP_RS03285, rd, PAP_RS03305, PAP_RS03330, PAP_RS03340, PAP_RS03345, PAP_RS03395
Aminoacyl-tRNA synthetase: trpS, ileS, leuS, gltX, glyS, metG, serS, thrS, hisS, asnC, tyrS, argS, pheS, pheT, valS, PAP_RS09895
Mixed, incl. CBS domain, and Peptidase family M54: PAP_RS05570, PAP_RS10225, PAP_RS10230, PAP_RS05585, PAP_RS05625, PAP_RS05630
Aminoacyl-tRNA synthetase: ileS, leuS, gltX, glyS, metG, serS, thrS, hisS, argS, valS
Mixed, incl. Protein of unknown function DUF998, and Helix-turn-helix XRE-family like proteins: PAP_RS06400, PAP_RS06405, PAP_RS06410, PAP_RS06415, PAP_RS06420
Aminoacyl-tRNA synthetase, class Ia, anticodon-binding: ileS, leuS, gltX, metG, argS
